Organism: Oryza sativa ssp. japonica
Source: MapMan bin assignment (PLAZA 5.0)

Genes assigned to this bin (6):
- LOC4324710 (casein kinase 1-like protein HD16)
- LOC4326170 (casein kinase 1-like protein HD16)
- LOC4327338 (casein kinase 1-like protein HD16)
- LOC4334396 (casein kinase 1-like protein HD16)
- LOC4338058 (casein kinase 1-like protein HD16)
- LOC4342515 (casein kinase 1-like protein HD16)

MapMan bin: Chromatin organisation > post-translational histone modification > histone phosphorylation > protein kinase (MLK)
Identifier: 12.3.5.2
Parent bin: Chromatin organisation > post-translational histone modification > histone phosphorylation
